Organism: Cellulophaga algicola DSM 14237. Proteins placed by automatic annotation (unreviewed entries).

Sub-pathway: (S)-malate from fumarate
Step 1 of 1: fumarate hydratase (EC 4.2.1.2). Genes: fumC (Celal_3422, E6X6X4)
  (S)-malate = fumarate + H2O [RHEA:12460]

Sub-pathway: oxaloacetate from (S)-malate (quinone route)
Step 1 of 1: malate dehydrogenase (quinone) (EC 1.1.5.4). Genes: mqo (Celal_0519, E6XBM3)
  (S)-malate + a quinone = a quinol + oxaloacetate [RHEA:46012]

Sub-pathway: isocitrate from oxaloacetate
Step 1 of 2: citrate synthase (unknown stereospecificity) (EC 2.3.3.16); citrate (Si)-synthase (EC 2.3.3.1). Genes: Celal_0595 (E6XCF9)
  oxaloacetate + acetyl-CoA + H2O = citrate + CoA + H(+) [RHEA:16845]
Step 2 of 2: aconitate hydratase (EC 4.2.1.3). Genes: Celal_2442 (E6X8A5)
  citrate = D-threo-isocitrate [RHEA:10336]

Sub-pathway: succinate from succinyl-CoA (ligase route)
Step 1 of 1: succinate--CoA ligase (ADP-forming) (EC 6.2.1.5); succinate--CoA ligase (GDP-forming) (EC 6.2.1.4). Genes: sucC (Celal_0332, E6X9D7), sucD (Celal_4163, E6XFD2)
  succinate + ATP + CoA = succinyl-CoA + ADP + phosphate [RHEA:17661]
  GTP + succinate + CoA = succinyl-CoA + GDP + phosphate [RHEA:22120]

Pathway: tricarboxylic acid cycle (carbohydrate metabolism) in Cellulophaga algicola DSM 14237.
